CMP-3-deoxy-D-manno-octulosonate biosynthesis in Paramagnetospirillum caucaseum

Class: Nucleotide-sugar biosynthesis. Proteins placed by automatic annotation (unreviewed entries).

Sub-pathway: CMP-3-deoxy-D-manno-octulosonate from 3-deoxy-D-manno-octulosonate and CTP
Step 1 of 1: 3-deoxy-manno-octulosonate cytidylyltransferase (EC 2.7.7.38). Genes: kdsB (H261_18837, M3A773)
  3-deoxy-alpha-D-manno-oct-2-ulosonate + CTP = CMP-3-deoxy-beta-D-manno-octulosonate + diphosphate [RHEA:23448]
